Organism: Aquabacterium olei. Proteins placed by automatic annotation (unreviewed entries).

Other members. Genes: DEH84_02085 (A0A2U8FVY5)

Pathway: L-methionine biosynthesis via salvage pathway (amino-acid biosynthesis) in Aquabacterium olei.
